D-galactose 6-phosphate degradation in Pseudolactococcus laudensis

Class: Carbohydrate metabolism. Proteins placed by automatic annotation (unreviewed entries).

Sub-pathway: D-tagatose 6-phosphate from D-galactose 6-phosphate
Step 1 of 1: galactose-6-phosphate isomerase (EC 5.3.1.26). Genes: lacB (HZR21_10300, A0A7V8N2G1), lacA (HZR21_10295, A0A7V8N2P1)
  aldehydo-D-galactose 6-phosphate = keto-D-tagatose 6-phosphate [RHEA:13033]
